Roseibium aggregatum S1616
==========================

Carbohydrate-active enzymes of this genome, by CAZy family (locus or protein name [GenBank protein]).
Taxonomy ID: 187304
Lineage: cellular organisms; Bacteria; Pseudomonadati; Pseudomonadota; Alphaproteobacteria; Hyphomicrobiales; Stappiaceae; Roseibium
Glycoside Hydrolases (GH) in 32 proteins; GlycosylTransferases (GT) in 67 proteins; Polysaccharide Lyases (PL) in 1 proteins; Carbohydrate Esterases (CE) in 3 proteins; Carbohydrate-Binding Modules (CBM) in 6 proteins

GH1 (1): QUB73_09935 [WJS04570.1]
GH2 (2): QUB73_21390 [WJS01701.1]; QUB73_04875 [WJS03607.1]
GH3 (1): QUB73_15940 (NagZ) [WJS00662.1]
GH5 (1): QUB73_21355 [WJS01694.1]
GH8 (1): QUB73_07685 [WJS04140.1]
GH13 (1): QUB73_24265 [WJS02250.1]
GH16 (1): QUB73_07910 [WJS04185.1]
GH20 (1): QUB73_16250 [WJS00719.1]
GH23 (4): QUB73_09680 [WJS05320.1]; QUB73_12445 [WJS05057.1]; QUB73_12830 [WJS05126.1]; QUB73_19655 [WJS01374.1]
GH25 (2): QUB73_13790 [WJS00262.1]; QUB73_03740 [WJS03399.1]
GH31 (1): QUB73_04855 [WJS03603.1]
GH36 (1): QUB73_06460 [WJS03907.1]
GH42 (1): QUB73_06435 [WJS03902.1]
GH43+CBM91 (1): QUB73_00705 [WJS02829.1]
GH63 (1): QUB73_06635 [WJS03940.1]
GH102 (1): QUB73_01395 [WJS02957.1]
GH103 (5): QUB73_10835 [WJS04748.1]; QUB73_17515 [WJS00962.1]; QUB73_19015 [WJS01252.1]; QUB73_05435 [WJS03712.1]; QUB73_26150 [WJS02607.1]
GH104 (1): QUB73_13155 [WJS05188.1]
GH114 (1): QUB73_15250 [WJS00532.1]
GH186 (1): QUB73_10145 [WJS04611.1]
GH188 (1): QUB73_19085 [WJS01264.1]
GHnc (2): QUB73_14810 [WJS00450.1]; QUB73_22635 [WJS01942.1]
GT1 (3): QUB73_19880 [WJS01416.1]; QUB73_19865 [WJS01413.1]; QUB73_20195 [WJS01478.1]
GT2 (19): QUB73_29855 [WJS06269.1]; QUB73_10135 (MdoH) [WJS04609.1]; QUB73_10685 [WJS04718.1]; QUB73_09205 [WJS04433.1]; QUB73_23700 [WJS05431.1]; QUB73_27380 [WJS05752.1]; QUB73_21165 [WJS01660.1]; QUB73_21375 [WJS01698.1]; QUB73_16380 [WJS00745.1]; QUB73_24270 [WJS02251.1]; QUB73_23050 [WJS02019.1]; QUB73_21190 [WJS01665.1]; QUB73_21440 (MdoH) [WJS01710.1]; QUB73_04380 [WJS03519.1]; QUB73_25630 [WJS02514.1]; QUB73_07860 [WJS04175.1]; QUB73_25225 [WJS02433.1]; QUB73_07695 (BcsA) [WJS04142.1]; QUB73_00350 [WJS02762.1]
GT2+GT2 (1): QUB73_18640 [WJS01178.1]
GT2+GT4 (1): QUB73_07900 [WJS04183.1]
GT4 (18): QUB73_09225 [WJS04437.1]; QUB73_29900 [WJS05897.1]; QUB73_03075 [WJS05273.1]; QUB73_10545 [WJS04690.1]; QUB73_29910 [WJS05899.1]; QUB73_29260 [WJS06153.1]; QUB73_29860 [WJS06270.1]; QUB73_29815 [WJS06261.1]; QUB73_19875 [WJS01415.1]; QUB73_19870 [WJS01414.1]; QUB73_21350 [WJS01693.1]; QUB73_18610 [WJS01173.1]; QUB73_21425 [WJS01707.1]; QUB73_20105 [WJS01460.1]; QUB73_00355 [WJS02763.1]; QUB73_07870 [WJS04177.1]; QUB73_07835 [WJS04170.1]; QUB73_07885 [WJS04180.1]
GT8 (1): QUB73_13710 [WJS00247.1]
GT17 (1): QUB73_11820 [WJS04937.1]
GT19 (1): QUB73_14640 (LpxB) [WJS00416.1]
GT26 (1): QUB73_21340 [WJS01691.1]
GT28 (2): QUB73_09780 (MurG) [WJS04544.1]; QUB73_03210 [WJS03299.1]
GT30 (1): QUB73_23410 [WJS02086.1]
GT41 (1): QUB73_07235 [WJS04054.1]
GT51 (6): QUB73_12425 [WJS05338.1]; QUB73_14270 [WJS05360.1]; QUB73_24505 [WJS02297.1]; QUB73_18995 (PbpC) [WJS01248.1]; QUB73_02415 (MtgA) [WJS03147.1]; QUB73_01445 [WJS02966.1]
GT83 (1): QUB73_19740 [WJS01390.1]
GT107 (2): QUB73_21160 (fragment) [WJS01659.1]; QUB73_16930 [WJS00849.1]
GT119 (1): QUB73_09775 (FtsW) [WJS04543.1]
GTnc (5): QUB73_13055 [WJS05168.1]; QUB73_18630 [WJS01176.1]; QUB73_21175 [WJS01662.1]; QUB73_03200 (fragment) [WJS03297.1]; QUB73_07220 [WJS04051.1]
GTnc+GTnc (1): QUB73_21225 [WJS01671.1]
PL1 (1): QUB73_29880 [WJS05893.1]
CE4 (1): QUB73_23930 (PuuE) [WJS05432.1]
CE9 (1): QUB73_16165 (NagA) [WJS00703.1]
CE11 (1): QUB73_09815 (LpxC) [WJS04549.1]
CBM50 (4): QUB73_11475 [WJS04869.1]; QUB73_11145 (LysM) [WJS04807.1]; QUB73_15890 [WJS00652.1]; QUB73_18220 [WJS01098.1]
CBMnc (1): QUB73_20115 [WJS01462.1]